Cell division > meiotic recombination > DNA strand exchange > RPA presynaptic filament assembly factor complex > component RPA2
Arabidopsis thaliana, MapMan bin assignment (MapMan store resource 532)

Identifier: 13.3.4.4.2
Parent bin: Cell division > meiotic recombination > DNA strand exchange > RPA presynaptic filament assembly factor complex

Genes assigned to this bin (2):
- RPA2 (replicon protein A2)
- RPA32B (Replication protein A, subunit RPA32)
